2-deoxy-D-ribose 1-phosphate degradation in Trichophyton benhamiae CBS 112371

Class: Carbohydrate degradation. Proteins placed by automatic annotation (unreviewed entries).

Sub-pathway: D-glyceraldehyde 3-phosphate and acetaldehyde from 2-deoxy-alpha-D-ribose 1-phosphate
Step 2 of 2: deoxyribose-phosphate aldolase (EC 4.1.2.4). Genes: ARB_07271 (D4ASQ6)
  2-deoxy-D-ribose 5-phosphate = D-glyceraldehyde 3-phosphate + acetaldehyde [RHEA:12821]
